Tyrosine metabolism in Legionella israelensis Bercovier 4
Subsystem of EMBL GEMs Legionella israelensis Bercovier 4, a genome-scale metabolic model of Legionella israelensis Bercovier 4. It holds 4 reactions and 3 genes.
The model file names no subsystems; reactions are grouped by the subsystem or pathway that their identifiers have in BiGG, VMH, KEGG or MetaCyc, so a group may be only a fragment of its pathway.

1. 4 Hydroxyphenylpyruvateoxygen oxidoreductase, EC 1.13.11.27
   3-(4-Hydroxyphenyl)pyruvate + O2 => CO2 + Homogentisate  (cytosol)
   Genes: WP_082636571.1

2. Homogentisateoxygen 1 2 oxidoreductase  decyclizing, EC 1.13.11.5
   O2 + Homogentisate => H+ + 4 Maleylacetoacetate  (cytosol)
   Genes: WP_058502374.1

3. Maleylacetoacetate isomerase, EC 5.2.1.2
   4 Maleylacetoacetate => 4 Fumarylacetoacetate  (cytosol)
   Genes: WP_058502703.1

4. Fumarylacetoacetase, EC 3.7.1.2
   H2O + 4 Fumarylacetoacetate => Acetoacetate + Fumarate + H+  (cytosol)

Genes: WP_082636571.1, WP_058502374.1, WP_058502703.1